A KEGG organism pathway
Organism: Rissa tridactyla (black-legged kittiwake) (Eukaryotes > Animals > Birds > other Neoaves)
Projected from a reference pathway through KEGG orthologs, so not all of it need apply to this organism.

## Reaction sequence 1
Step 1: beta-D-Glucose 6-phosphate => D-Glucono-1,5-lactone 6-phosphate. beta-D-Glucose 6-phosphate + NADP+ <=> D-Glucono-1,5-lactone 6-phosphate + NADPH + H+ (R02736, EC 1.1.1.363, 1.1.1.49). Catalysed by hexose-6-phosphate dehydrogenase: H6PD (128918261).
Step 2: D-Glucono-1,5-lactone 6-phosphate => 6-Phospho-D-gluconate. D-Glucono-1,5-lactone 6-phosphate + H2O <=> 6-Phospho-D-gluconate (R02035, EC 3.1.1.31). Catalysed by 6-phosphogluconolactonase: PGLS (128901430); hexose-6-phosphate dehydrogenase: H6PD.
Step 3: 6-Phospho-D-gluconate => D-Ribulose 5-phosphate. 6-Phospho-D-gluconate + NADP+ <=> D-Ribulose 5-phosphate + CO2 + NADPH + H+ (R01528, EC 1.1.1.44). Catalysed by 6-phosphogluconate dehydrogenase: PGD (128918253). Alternatively: 6-Phospho-D-gluconate + NAD+ <=> D-Ribulose 5-phosphate + CO2 + NADH + H+ (R10221, EC 1.1.1.343). Catalysed by 6-phosphogluconate dehydrogenase: PGD.
Step 4: D-Ribulose 5-phosphate <=> D-Xylulose 5-phosphate (R01529, EC 5.1.3.1). Catalysed by ribulose-phosphate 3-epimerase: RPE (128913156).
Step 5: From the product of step 3: D-Ribulose 5-phosphate <=> D-Ribose 5-phosphate. D-Ribose 5-phosphate <=> D-Ribulose 5-phosphate (R01056, EC 5.3.1.6). Catalysed by ribose 5-phosphate isomerase A: RPIA (128910071).
Step 6: D-Ribose 5-phosphate + D-Xylulose 5-phosphate <=> Sedoheptulose 7-phosphate + D-Glyceraldehyde 3-phosphate. Sedoheptulose 7-phosphate + D-Glyceraldehyde 3-phosphate <=> D-Ribose 5-phosphate + D-Xylulose 5-phosphate (R01641, EC 2.2.1.1). Catalysed by transketolase: TKT (128915898).
Step 7: Sedoheptulose 7-phosphate + D-Glyceraldehyde 3-phosphate <=> D-Erythrose 4-phosphate + D-Fructose 6-phosphate (R08575, EC 2.2.1.2). Catalysed by transaldolase: TALDO1 (128908476).
Step 8: D-Erythrose 4-phosphate + D-Xylulose 5-phosphate <=> D-Fructose 6-phosphate + D-Glyceraldehyde 3-phosphate. D-Fructose 6-phosphate + D-Glyceraldehyde 3-phosphate <=> D-Erythrose 4-phosphate + D-Xylulose 5-phosphate (R01067, EC 2.2.1.1). Catalysed by transketolase: TKT.
Step 9: D-Fructose 6-phosphate <=> alpha-D-Glucose 6-phosphate. alpha-D-Glucose 6-phosphate <=> D-Fructose 6-phosphate (R13199, EC 5.3.1.9). Catalysed by glucose-6-phosphate isomerase: GPI (128909203).
Step 10: alpha-D-Glucose 6-phosphate <=> beta-D-Glucose 6-phosphate (R02739, EC 5.3.1.9). Catalysed by glucose-6-phosphate isomerase: GPI.

## Further reactions
- D-Fructose 6-phosphate => D-Fructose 1,6-bisphosphate. ATP + D-Fructose 6-phosphate <=> ADP + D-Fructose 1,6-bisphosphate (R00756, EC 2.7.1.11). Catalysed by 6-phosphofructokinase 1: PFKM (128901309), PFKP (128905705), PFKL (128911759).
- D-Fructose 1,6-bisphosphate <=> D-Glyceraldehyde 3-phosphate. D-Fructose 1,6-bisphosphate <=> Glycerone phosphate + D-Glyceraldehyde 3-phosphate (R01068, EC 4.1.2.13). Catalysed by fructose-bisphosphate aldolase, class I: ALDOC (128912917), ALDOB (128902412).
- D-Ribose 5-phosphate <=> 5-Phospho-alpha-D-ribose 1-diphosphate. ATP + D-Ribose 5-phosphate <=> AMP + 5-Phospho-alpha-D-ribose 1-diphosphate (R01049, EC 2.7.6.1). Catalysed by ribose-phosphate pyrophosphokinase: PRPS1 (128914838), PRPS2 (128904568).
- D-Fructose 1,6-bisphosphate => D-Fructose 6-phosphate. D-Fructose 1,6-bisphosphate + H2O <=> D-Fructose 6-phosphate + Orthophosphate (R00762, EC 3.1.3.11). Catalysed by fructose-1,6-bisphosphatase I: 128902249, 128902250.
- alpha-D-Glucose 6-phosphate <=> beta-D-Fructose 6-phosphate (R02740, EC 5.3.1.9). Catalysed by glucose-6-phosphate isomerase: GPI.
- D-Gluconic acid => 6-Phospho-D-gluconate. ATP + D-Gluconic acid <=> ADP + 6-Phospho-D-gluconate (R01737, EC 2.7.1.12). Catalysed by gluconokinase: IDNK (128902328).
- D-Glycerate => 2-Phospho-D-glycerate. D-Glycerate + ATP <=> 2-Phospho-D-glycerate + ADP (R08572, EC 2.7.1.165). Catalysed by glycerate 2-kinase: GLYCTK (128915893).
- D-Glucono-1,5-lactone => D-Gluconic acid. D-Glucono-1,5-lactone + H2O <=> D-Gluconic acid (R01519, EC 3.1.1.17). Catalysed by gluconolactonase: 128904169, 128916505.
- D-Ribose <=> D-Ribose 5-phosphate. ATP + D-Ribose <=> ADP + D-Ribose 5-phosphate (R01051, EC 2.7.1.15). Catalysed by ribokinase: RBKS (128907558).
- alpha-D-Ribose 1-phosphate <=> D-Ribose 5-phosphate (R01057, EC 5.4.2.2, 5.4.2.7). Catalysed by phosphoglucomutase: PGM1 (128913612); phosphoglucomutase / phosphopentomutase: PGM2 (128910741).
- Sedoheptulose => Sedoheptulose 7-phosphate. ATP + Sedoheptulose <=> ADP + Sedoheptulose 7-phosphate (R01844, EC 2.7.1.14). Catalysed by sedoheptulokinase: SHPK (128912294).
- 2-Deoxy-D-ribose 1-phosphate <=> 2-Deoxy-D-ribose 5-phosphate (R02749, EC 5.4.2.7). Catalysed by phosphoglucomutase / phosphopentomutase: PGM2.
- 2-Deoxy-D-ribose 5-phosphate <=> D-Glyceraldehyde 3-phosphate. 2-Deoxy-D-ribose 5-phosphate <=> D-Glyceraldehyde 3-phosphate + Acetaldehyde (R01066, EC 4.1.2.4). Catalysed by deoxyribose-phosphate aldolase: DERA (128904083).
- Deoxyribose <=> 2-Deoxy-D-ribose 5-phosphate. 2-Deoxy-D-ribose 5-phosphate + ADP <=> Deoxyribose + ATP (R02750, EC 2.7.1.15). Catalysed by ribokinase: RBKS.

## Compounds on the reference map, across all species
Pyruvate; D-Glucose; D-Fructose 6-phosphate; D-Ribose 5-phosphate; D-Glyceraldehyde 3-phosphate; 5-Phospho-alpha-D-ribose 1-diphosphate; D-Ribose; 3-Phospho-D-glycerate; D-Glucono-1,5-lactone; D-Ribulose 5-phosphate; 2-Dehydro-3-deoxy-D-gluconate; beta-D-Glucose; D-Xylulose 5-phosphate; D-Gluconic acid; D-Glycerate; D-Erythrose 4-phosphate; 6-Phospho-D-gluconate; D-Fructose 1,6-bisphosphate; D-Glyceraldehyde; alpha-D-Ribose 1-phosphate; 2-Phospho-D-glycerate; alpha-D-Glucose 6-phosphate; 2-Deoxy-D-ribose 1-phosphate; 2-Deoxy-D-ribose 5-phosphate; D-Ribose 1,5-bisphosphate; beta-D-Glucose 6-phosphate; D-Ribulose 1,5-bisphosphate; 6-Phospho-2-dehydro-D-gluconate; D-Glucono-1,5-lactone 6-phosphate; Deoxyribose; Sedoheptulose; 2-Amino-2-deoxy-D-gluconate; 2-Dehydro-3-deoxy-6-phospho-D-gluconate; Sedoheptulose 7-phosphate; D-arabino-Hex-3-ulose 6-phosphate; 2-Keto-D-gluconic acid; D-Glucosaminate-6-phosphate

This pathway is Pentose phosphate pathway - Rissa tridactyla (black-legged kittiwake).
KEGG pathway rtd00030
Class: Metabolism > Carbohydrate metabolism

The pentose phosphate pathway is a process of glucose turnover that produces NADPH as reducing equivalents and pentoses as essential parts of nucleotides. There are two different phases in the pathway. One is irreversible oxidative phase in which glucose-6P is converted to ribulose-5P by oxidative decarboxylation, and NADPH is generated. The other is reversible non-oxidative phase in which phosphorylated sugars are interconverted to generate xylulose-5P, ribulose-5P, and ribose-5P. Phosphoribosyl pyrophosphate (PRPP) formed from ribose-5P is an activated compound used in the biosynthesis of histidine and purine/pyrimidine nucleotides. This pathway map also shows the Entner-Doudoroff pathway where 6-P-gluconate is dehydrated and then cleaved into pyruvate and glyceraldehyde-3P.

## Modules complete in this genome
- Pentose phosphate pathway (Pentose phosphate cycle) (M00004)
- PRPP biosynthesis, ribose-5P => PRPP (M00005)
- Pentose phosphate pathway, oxidative phase, glucose-6P => ribulose-5P (M00006)
- Pentose phosphate pathway, non-oxidative phase, fructose-6P => ribose-5P (M00007)

## Related pathways
- Glycolysis / Gluconeogenesis; Pentose and glucuronate interconversions; Galactose metabolism; Purine metabolism; Pyrimidine metabolism; Histidine metabolism; Glyoxylate and dicarboxylate metabolism; Vitamin B6 metabolism
